A KEGG organism pathway
Organism: Capricornis sumatraensis (Sumatran serow) (Eukaryotes > Animals > Mammals > Artiodactyla)
The steps and any description are KEGG's general ones. This genome's genes are matched to them by orthology.

Interactions and regulation (reference wiring, genes placed by orthology):
* LAMA2/LAMA1 binds DAG1.
* DAG1 binds DAG1.
* SSPN binds the complex of SGCD + SGCG/SGCZ + SGCB + SGCA/SGCE.
* The complex of SGCD + SGCG/SGCZ + SGCB + SGCA/SGCE binds DAG1.
* DMD binds DAG1.
* CAV3 binds NOS1.
* NOS1 binds the complex of SNTA1/SNTB1/SNTB2 + DTNA + DMD.
* Calcium cation activates RYR2.
* CDH2 binds CDH2.
* CTNNB1 activates TCF7 group (TCF7, TCF7L1, TCF7L2, LEF1).
* JUP activates TCF7 group.
* DSC2 has lost its interaction with DSC2.
* DSG2 has lost its interaction with DSG2.
* DSC2 has lost its interaction with DSG2.
* GJA1 binds GJA1.
* DSG2 has lost its interaction with DSC2.

Genes:
* CTNNB1 (138087350): catenin beta 1 [K02105]
* TCF7 (138085852): transcription factor 7 [K02620]
* TCF7L1 (138082951): transcription factor 7-like 1 [K04490]
* TCF7L2 (138070171): transcription factor 7-like 2 [K04491]
* LEF1 (138081763): lymphoid enhancer-binding factor 1 [K04492]
* CACNA1C (138078794): voltage-dependent calcium channel L type alpha-1C [K04850]
* CACNA1D (138087199): voltage-dependent calcium channel L type alpha-1D [K04851]
* CACNA1F (138071510): voltage-dependent calcium channel L type alpha-1F [K04853]
* CACNA1S (138090121): voltage-dependent calcium channel L type alpha-1S [K04857]
* CACNA2D1 (138080098): voltage-dependent calcium channel alpha-2/delta-1 [K04858]
* CACNA2D2 (138087790): voltage-dependent calcium channel alpha-2/delta-2 [K04859]
* CACNA2D3 (138087368): voltage-dependent calcium channel alpha-2/delta-3 [K04860]
* CACNA2D4 (138078792): voltage-dependent calcium channel alpha-2/delta-4 [K04861]
* CACNB1 (138084174): voltage-dependent calcium channel beta-1 [K04862]
* CACNB2 (138091229): voltage-dependent calcium channel beta-2 [K04863]
* CACNG1 (138082634): voltage-dependent calcium channel gamma-1 [K04866]
* CACNG2 (138079028): voltage-dependent calcium channel gamma-2 [K04867]
* CACNG3 (138076820): voltage-dependent calcium channel gamma-3 [K04868]
* CACNG4 (138084283): voltage-dependent calcium channel gamma-4 [K04869]
* CACNG5 (138084668): voltage-dependent calcium channel gamma-5 [K04870]
* CACNG6 (138097206): voltage-dependent calcium channel gamma-6 [K04871]
* CACNG7 (138097079): voltage-dependent calcium channel gamma-7 [K04872]
* CACNG8 (138096447): voltage-dependent calcium channel gamma-8 [K04873]
* RYR2 (138087739): ryanodine receptor 2 [K04962]
* LAMA2 (138089558): laminin, alpha 1/2 [K05637]
* LAMA1 (138097481): laminin, alpha 1/2 [K05637]
* CTNNA1 (138085778): catenin alpha [K05691]
* CTNNA3 (138087050): catenin alpha [K05691]
* CTNNA2 (138092417): catenin alpha [K05691]
* ACTB (138076561): actin beta/gamma 1 [K05692]
* ACTG1 (138084736): actin beta/gamma 1 [K05692]
* ITGB1 (138091723): integrin beta 1 [K05719]
* SLC8A3 (138073164): solute carrier family 8 (sodium/calcium exchanger) [K05849]
* SLC8A1 (138079298): solute carrier family 8 (sodium/calcium exchanger) [K05849]
* SLC8A2 (138096171): solute carrier family 8 (sodium/calcium exchanger) [K05849]
* ATP2A1 (138076158): P-type Ca2+ transporter type 2A [K05853; EC 7.2.2.10]
* ATP2A3 (138084293): P-type Ca2+ transporter type 2A [K05853; EC 7.2.2.10]
* ATP2A2 (138093721): P-type Ca2+ transporter type 2A [K05853; EC 7.2.2.10]
* DAG1 (138087008): dystroglycan 1 [K06265]
* ITGA2B (138083814): integrin alpha 2B [K06476]
* ITGA1 (138094671): integrin alpha 1 [K06480]
* ITGA2 (138094324): integrin alpha 2 [K06481]
* ITGA3 (138083281): integrin alpha 3 [K06482]
* ITGA4 (138076843): integrin alpha 4 [K06483]
* ITGA5 (138077769): integrin alpha 5 [K06484]
* ITGA6 (138076742): integrin alpha 6 [K06485]
* ITGAV (138075964): integrin alpha V [K06487]
* ITGB3 (138083664): integrin beta 3 [K06493]
* ITGB4 (138083857): integrin beta 4 [K06525]
* ITGA7 (138078396): integrin alpha 7 [K06583]
* ITGA8 (138091245): integrin alpha 8 [K06584]
* ITGA9 (138086959): integrin alpha 9 [K06585]
* ITGA10 (138072856): integrin alpha 10 [K06586]
* ITGA11 (138097203): integrin alpha 11 [K06587]
* ITGB5 (138093009): integrin beta 5 [K06588]
* ITGB6 (138075770): integrin beta 6 [K06589]
* ITGB7 (138078301): integrin beta 7 [K06590]
* ITGB8 (138080313): integrin beta 8 [K06591]
* CDH2 (138097578): cadherin 2, type 1, N-cadherin [K06736]
* GJA1 (138089691): gap junction alpha-1 protein [K07372]
* DSG2 (138097540): desmoglein 2 [K07597]
* DSC2 (138097518): desmocollin 2 [K07601]
* DES (138075482): desmin [K07610]
* JUP (138084549): junction plakoglobin [K10056]
* DMD (138070654): dystrophin [K10366]
* DSP (138097862): desmoplakin [K10381]
* SGCD (138086006): delta-sarcoglycan [K12563]
* SGCG (138089252): gamma-sarcoglycan [K12564]
* SGCA (138084260): alpha-sarcoglycan [K12565]
* SGCB (138081926): beta-sarcoglycan [K12566]
* EMD (138071221): emerin [K12569]
* LMNA (138073703): lamin A/C [K12641]
* PKP2 (138078044): plakophilin 2 [K12642]
* CAV3 (138087602): caveolin 3 [K12959]
* NOS1 (138093560): nitric-oxide synthase, brain [K13240; EC 1.14.13.39]
* ACTN3 (138083788): actinin alpha 2/3 [K21073]
* ACTN2 (138087229): actinin alpha 2/3 [K21073]
* SSPN (138078979): sarcospan [K22194]
* SNTA1 (138091707): alpha-syntrophin [K24063]
* SNTB1 (138088267): beta-syntrophin [K24064]
* SNTB2 (138096579): beta-syntrophin [K24064]
* DTNA (138097391): dystrobrevin alpha [K26998]
* SGCE (138079857): epsilon-sarcoglycan [K27061]
* SGCZ (138078448): zeta-sarcoglycan [K27062]

This pathway is Arrhythmogenic right ventricular cardiomyopathy - Capricornis sumatraensis (Sumatran serow).
KEGG pathway csum05412
Class: Human Diseases > Cardiovascular disease
